Clusters of the STRING functional association network
Organism: Xenopus tropicalis

SNAP receptor activity: bet1, stx5, stx10, bet1l, LOC101730635, sec22b, napa, snap29, sec22a, sec22c, stx16, vti1a, USO1, vamp4, vamp8, stx6, stx7, gosr2, stx8, ykt6, gosr1, scfd1, stx12
Vesicle fusion with Golgi apparatus, and Regulated-SNARE-like domain: bet1, stx5, bet1l, LOC101730635, sec22b, sec22a, sec22c, USO1, gosr2, ykt6, gosr1, scfd1
Mixed, incl. Longin domain, and Snare region anchored in the vesicle membrane C-terminus: bet1, stx5, sec22b, gosr2, ykt6, gosr1, scfd1
Helical region found in SNAREs, and SNARE complex assembly: stx10, napa, snap29, stx16, vti1a, vamp4, vamp8, stx6, stx7, stx8, stx12
Autophagosome membrane docking, and Syntaxin 6, N-terminal: snap29, vamp8, stx6, stx7, stx8
SNARE complex disassembly, and Synaptobrevin 2-SNAP-25-syntaxin-1a-complexin I complex: napg, snap25, napb, nsf, tsnare1
Syntaxin N-terminal domain, and Sec1-like protein: snap23, stx1a, stxbp1, vamp3, stx3, stxbp3, vamp1, stx2, stx1b, stxbp2
SNARE complex assembly, and Histamine transport: snap23, stx1a, vamp3, vamp1, stx2
Mixed, incl. CORVET complex, and Vesicle fusion: vps11, vti1b, clint1, rab21, ankfy1, armc5, dmap1-2, vps45, TGFBRAP1, rabep1, appl2, appl1, vps33a, rab20, VPS8, rab4b, vps16, tsnare1l, MGC145685, rab31, RBSN, ANKRD27, LOC100498468, rabgef1, vipas39, rab5d, ccz1b, vamp7, vps33b, VPS41, eea1, rab5a, MON1A, rab5b, vps39, vps18
Mixed, incl. CORVET complex, and Vacuolar HOPS complex: vps11, vti1b, clint1, armc5, vps45, TGFBRAP1, vps33a, VPS8, vps16, tsnare1l, MGC145685, RBSN, ANKRD27, vipas39, ccz1b, vamp7, vps33b, VPS41, MON1A, vps39, vps18
Mixed, incl. CORVET complex, and Vacuolar HOPS complex: vps11, armc5, vps45, TGFBRAP1, vps33a, VPS8, vps16, MGC145685, RBSN, vipas39, ccz1b, vps33b, VPS41, MON1A, vps39, vps18
CORVET complex, and Vacuolar HOPS complex: vps11, armc5, TGFBRAP1, vps33a, VPS8, vps16, ccz1b, VPS41, MON1A, vps39, vps18
HOPS complex: vps11, vps33a, vps16, VPS41, vps39, vps18
Mixed, incl. Pinosome, and Domain present in VPS9: rab21, ankfy1, dmap1-2, rabep1, appl2, appl1, rab20, rab31, LOC100498468, rabgef1, rab5d, eea1, rab5a, rab5b
Domain present in VPS9, and Zinc finger C2H2 AKAP95-type: rab21, dmap1-2, rabep1, LOC100498468, rabgef1
Pinosome, and Phagosome acidification: ankfy1, appl2, appl1, rab20, rab31
Mixed, incl. Golgi transport complex, and GARP complex: ccdc186, vps53, snx15, stx18, cog4, vps54, rps6ka1, cog3, vps50, RPS6KA6, vps51, adi1, cog8, zw10, rabl6, ccdc138, COG1, cog6, rundc1, pkmyt1, smim7, bnip1, COG2, cog7, MOS, rps6ka2, cog5, rint1, VPS52, axl-2, use1, nbas, RPS6KA3
Mixed, incl. Golgi transport complex, and GARP complex: ccdc186, vps53, cog4, vps54, cog3, vps50, vps51, adi1, cog8, rabl6, ccdc138, COG1, cog6, rundc1, smim7, COG2, cog7, cog5, VPS52
Mixed, incl. GARP complex, and AraC-like ligand binding domain: ccdc186, vps53, vps54, vps50, vps51, adi1, rabl6, ccdc138, rundc1, VPS52
GARP complex: vps53, vps54, vps50, vps51, VPS52
Retrograde transport, vesicle recycling within Golgi: cog3, cog8, COG1, cog6, cog5
Mixed, incl. Ribosomal protein S6 kinase activity, and Dsl1/NZR complex: snx15, stx18, rps6ka1, RPS6KA6, zw10, pkmyt1, MOS, rps6ka2, rint1, axl-2, use1, nbas, RPS6KA3
Dsl1/NZR complex, and Positive regulation of ER to Golgi vesicle-mediated transport: stx18, zw10, rint1, use1, nbas
Ribosomal protein S6 kinase activity, and Negative regulation of meiotic chromosome separation: rps6ka1, RPS6KA6, pkmyt1, MOS, rps6ka2
Mixed, incl. Exocyst, and Rab subfamily of small GTPases: exoc3, ehd1, rab11fip5, kcnj14, RABIF, rilpl2, rab11a, rab8a, RAB12, wdr41, rab11fip2, EXOC6, ehbp1l1, ENSXETP00000016356, vars2-2, rasef, RAB3IL1, LOC108645382, SPIRE2, rab39a, exoc7, rab11fip3, SMCR8, exoc1, rab39b, exoc5, EXOC1L, GAREM1, myo5b, rab3ip, bicdl2, exoc3l1, exoc2, exoc6b, rab13, rab11b.2, rab11b.1, CRACR2A, micall1, c9orf72, rab25, RAB11FIP1, arhgap22, exoc3l2, micall2, ENSXETP00000048780, MICAL2, LOC100496311, rab15, EXOC8, rab8b, garem2, EXOC4
Mixed, incl. Exocyst, and FIP domain: exoc3, ehd1, rab11fip5, kcnj14, RABIF, rilpl2, rab11a, rab11fip2, EXOC6, ehbp1l1, ENSXETP00000016356, vars2-2, rasef, RAB3IL1, LOC108645382, SPIRE2, exoc7, rab11fip3, exoc1, exoc5, EXOC1L, GAREM1, myo5b, rab3ip, exoc3l1, exoc2, exoc6b, rab13, rab11b.2, rab11b.1, rab25, RAB11FIP1, arhgap22, exoc3l2, micall2, ENSXETP00000048780, MICAL2, LOC100496311, rab15, EXOC8, rab8b, garem2, EXOC4
Mixed, incl. Exocyst, and Cell-cycle sustaining, positive selection,: exoc3, kcnj14, RABIF, rilpl2, EXOC6, ehbp1l1, ENSXETP00000016356, vars2-2, rasef, RAB3IL1, LOC108645382, exoc7, exoc1, exoc5, EXOC1L, GAREM1, exoc3l1, exoc2, exoc6b, rab13, exoc3l2, micall2, ENSXETP00000048780, MICAL2, LOC100496311, rab15, EXOC8, rab8b, garem2, EXOC4
Exocyst: exoc3, kcnj14, RABIF, EXOC6, vars2-2, RAB3IL1, LOC108645382, exoc7, exoc1, exoc5, EXOC1L, exoc3l1, exoc2, exoc6b, exoc3l2, ENSXETP00000048780, EXOC8, EXOC4
Exocyst: exoc3, kcnj14, exoc7, exoc1, exoc5, EXOC1L, exoc3l1, exoc2, exoc6b, EXOC8, EXOC4
Exocyst: exoc1, exoc5, exoc2, EXOC8, EXOC4
Exonuclease domain in DNA-polymerase alpha and epsilon chain, ribonuclease T and other exonucleases, and Mitochondrial RNA 3-end processing: rexo5, SUPV3L1, rexo2, apmap, LOC101731382, helz2, rexo1, pnpt1, LOC100036702, trnt1, aen
Mitochondrial RNA 3-end processing, and Amine-lyase activity: SUPV3L1, apmap, LOC101731382, helz2, pnpt1, trnt1
Mixed, incl. This domain is found in eukaryotes. This domain is typically between 135 and 149 amino acids in length and is found associated with the CH domain., and Protein transport from ciliary membrane to plasma membrane: rilpl2, ehbp1l1, ENSXETP00000016356, rab13, micall2, MICAL2, rab15, rab8b
FIP domain , and Myosin V binding: ehd1, rab11fip5, rab11a, rab11fip2, rab11fip3, rab3ip, rab11b.2, rab11b.1, rab25, RAB11FIP1, arhgap22
FIP domain , and TBC/RABGAPs: rab11fip5, rab11a, rab11fip2, rab11b.2, RAB11FIP1
Guanyl-nucleotide exchange factor complex, and Rab subfamily of small GTPases: rab8a, wdr41, rab39a, SMCR8, c9orf72
Mixed, incl. TRAPP complex, and Rab subfamily of small GTPases: arhgap11a.2, trappc12, CGNL1, fbxo41, rab3gap1, GCC2, plekhm2, TRAPPC6B, chm, Rab6a, trappc3l, trappc5, rab1a, LOC100497171, TBC1D22A, acss2.2-2, rab24, rab9b, rab6b, trappc11, rab19, trappc10, tbc1d20.1, trappc4, rabl3, trappc3, gdi1, eva1b, gjd4, trappc2l, trappc8, rufy2, arl13a, rasl11a, rab33a, LOC100498455, rab36, rabggtb, rab33b, rab34, rabggta, ptar1, tbc1d24.1, trappc2, rab9a, avl9, rab3gap2, LOC101730580, trappc1, trappc13, rab18, trappc6a, arl8b, TBC1D22B, arl10b, ric1, trappc9
Mixed, incl. Prenylation, and Regulation of protein lipidation: fbxo41, rab3gap1, GCC2, plekhm2, chm, Rab6a, rab1a, TBC1D22A, rab24, rab9b, rab6b, tbc1d20.1, rabl3, gdi1, eva1b, gjd4, arl13a, rasl11a, rab36, rabggtb, rab34, rabggta, ptar1, rab9a, rab3gap2, LOC101730580, rab18, arl8b, TBC1D22B, arl10b
Mixed, incl. Rab GDP-dissociation inhibitor activity, and Signal recognition particle receptor beta subunit: GCC2, plekhm2, Rab6a, rab1a, TBC1D22A, rab9b, rab6b, tbc1d20.1, gdi1, eva1b, gjd4, arl13a, rasl11a, rab36, rab34, rab9a, LOC101730580, arl8b, TBC1D22B, arl10b
Mixed, incl. Rab GDP-dissociation inhibitor activity, and Rab protein signal transduction: GCC2, plekhm2, Rab6a, rab1a, TBC1D22A, rab9b, rab6b, tbc1d20.1, gdi1, rab9a, LOC101730580
